Non-homologous end-joining - Nannochloropsis gaditana
KEGG pathway ngd03450
Organism: Nannochloropsis gaditana (Eukaryotes > Protists > Stramenopiles > Eustigmatophytes)
The steps and any description are KEGG's general ones. This genome's genes are matched to them by orthology.
Class: Genetic Information Processing > Replication and repair

Genes:
* POLL (NGA_0387800): DNA polymerase lambda subunit [K03512; EC 2.7.7.7, 4.2.99.-]
* FEN1 (NGA_0137602): flap endonuclease-1 [K04799; EC 3.1.-.-]
